Fatty acid biosynthesis in Pullulanibacillus pueri

Class: Lipid metabolism. Proteins placed by automatic annotation (unreviewed entries).

Member: beta-ketoacyl-[acyl-carrier-protein] synthase III (EC 2.3.1.180); branched-chain beta-ketoacyl-[acyl-carrier-protein] synthase (EC 2.3.1.300). Genes: fabH (GCM10007096_04540, A0A8J3EKQ5), fabHA (GCM10007096_41700, A0A8J3EPM8)
  malonyl-[ACP] + acetyl-CoA + H(+) = 3-oxobutanoyl-[ACP] + CO2 + CoA [RHEA:12080]
  2-methylpropanoyl-CoA + malonyl-[ACP] + H(+) = 4-methyl-3-oxopentanoyl-[ACP] + CO2 + CoA [RHEA:42268]
  3-methylbutanoyl-CoA + malonyl-[ACP] + H(+) = 5-methyl-3-oxohexanoyl-[ACP] + CO2 + CoA [RHEA:42272]
  (2S)-2-methylbutanoyl-CoA + malonyl-[ACP] + H(+) = (4S)-4-methyl-3-oxohexanoyl-[ACP] + CO2 + CoA [RHEA:42276]
Member: 3-oxoacyl-[acyl-carrier-protein] reductase (EC 1.1.1.100). Genes: fabG (GCM10007096_03470, A0A8J2ZSB1)
  a (3R)-hydroxyacyl-[ACP] + NADP(+) = a 3-oxoacyl-[ACP] + NADPH + H(+) [RHEA:17397]
Member: beta-ketoacyl-[acyl-carrier-protein] synthase I (EC 2.3.1.41); beta-ketoacyl-[acyl-carrier-protein] synthase II (EC 2.3.1.179). Genes: GCM10007096_16120 (A0A8J2ZVB8), fabF (GCM10007096_41710, A0A8J3A2S7), fabF (GCM10007096_08000, A0A8J3ELL8)
  a fatty acyl-[ACP] + malonyl-[ACP] + H(+) = a 3-oxoacyl-[ACP] + holo-[ACP] + CO2 [RHEA:22836]
  (9Z)-hexadecenoyl-[ACP] + malonyl-[ACP] + H(+) = 3-oxo-(11Z)-octadecenoyl-[ACP] + holo-[ACP] + CO2 [RHEA:55040]
Other members. Genes: acpA (GCM10007096_03480, A0A8J2ZS87), accB (GCM10007096_14620, A0A8J2ZV23), acpP (GCM10007096_07980, A0A8J3EKX4)
